# Solute transport > carrier-mediated transport > MFS superfamily > nitrate transporter (NRT2)

Organism: Capsicum annuum
Source: MapMan bin assignment (PLAZA 5.0)

Genes assigned to this bin (9):
CAN.G681.70 CAN.G1014.27 CAN.G1755.1 CAN.G309.17 CAN.G1169.12 CAN.G1755.2 CAN.G973.14 CAN.G298.45 CAN.G309.16

Identifier: 24.2.2.10
Parent bin: Solute transport > carrier-mediated transport > MFS superfamily
